Reactions with no subsystem in Streptomyces thermoautotrophicus UBT1
Subsystem of EMBL GEMs Streptomyces thermoautotrophicus UBT1, a genome-scale metabolic model of Streptomyces thermoautotrophicus UBT1. It holds 27 reactions and 17 genes.

1. Alcohol dehydrogenase (propanol), EC 1.1.1.202
   Nicotinamide adenine dinucleotide + 1-Propanol <=> H+ + Nicotinamide adenine dinucleotide - reduced + Propanal  (cytosol)
   Genes: WP_066887415.1 or WP_066887433.1

2. Arsenate reductase (thioredoxin), EC 1.20.4.4
   Arsenate + Reduced thioredoxin => Arsenite + H2O + Oxidized thioredoxin  (cytosol)
   Genes: WP_066883408.1

3. 4 carboxymuconolactone decarboxylase, EC 4.1.1.44
   4-Carboxymuconolactone => CO2 + H+ + 5-Oxo-4,5-dihydrofuran-2-acetate  (cytosol)

4. Oxygen Independent coproporphyrinogen-III oxidase
   2 S-Adenosyl-L-methionine + Coproporphyrinogen III + 2 Nicotinamide adenine dinucleotide phosphate - reduced + 2 Ferredoxin (oxidized form 4:2) => 2 CO2 + 2 5'-Deoxyadenosine + 2 H+ + 2 L-Methionine + 2 Nicotinamide adenine dinucleotide phosphate + Protoporphyrinogen IX + 2 Ferredoxin (reduced form 4:2)  (cytosol)
   Genes: WP_066887992.1

5. Biomass reaction
   0.000215957 10-Formyltetrahydrofolate + 0.497466 L-Alanine + 0.000215957 S-Adenosyl-L-methionine + 0.286451 L-Arginine + 0.233442 L-Asparagine + 0.233442 L-Aspartate + 52.4155 ATP + 0.00504062 Calcium + 0.00504062 Chloride + 0.000557809 Coenzyme A + 9.68419e-05 Co2+ + 0.129292 CTP + 0.000686609 Cu2+ + 0.0886878 L-Cysteine + 0.0253397 DATP + 0.0261638 DCTP + 0.0261638 DGTP + 0.0253397 DTTP + 0.000215957 Flavin adenine dinucleotide oxidized + 0.00650293 Fe2+ + 0.00756142 Fe3+ + 0.254849 L-Glutamine + 0.254849 L-Glutamate + 0.59329 Glycine + 0.208303 GTP + 47.0666 H2O + 0.0917461 L-Histidine + 0.281354 L-Isoleucine + 0.189029 Potassium + 0.436303 L-Leucine + 0.332324 L-Lysine + 0.148832 L-Methionine + 0.00840103 Magnesium + 0.000215957 5,10-Methylenetetrahydrofolate + 0.000669178 Mn2+ + 9.68419e-05 Menaquinol 8 + 0.00177318 Nicotinamide adenine dinucleotide + 0.000432883 Nicotinamide adenine dinucleotide phosphate + 0.179414 L-Phenylalanine + 0.214074 L-Proline + 0.000215957 Pyridoxal 5'-phosphate + 0.000215957 Riboflavin + 0.208977 L-Serine + 0.004201 Sulfate + 0.000215957 5,6,7,8-Tetrahydrofolate + 0.000215957 Thiamine diphosphate + 0.245675 L-Threonine + 0.0550478 L-Tryptophan + 0.133541 L-Tyrosine + 0.0968419 Undecaprenyl-diphospho-N-acetylmuramoyl-(N-acetylglucosamine)-L-ala-D-glu-meso-2,6-diaminopimeloyl-D-ala-D-ala + 0.139553 UTP + 0.409798 L-Valine + 0.000330231 Zinc => 52.2462 ADP + 52.2462 H+ + 52.242 Phosphate + 0.749462 Diphosphate  (cytosol)

6. ECHH 0
   H2 + 2 Ferredoxin (oxidized) 2[4Fe-4S] <=> 2 H+ + 2 Ferredoxin (reduced) 2[4Fe-4S]  (cytosol)

7. 3 hydroxyacyl CoA dehydratase  3 hydroxydodecanoyl CoA
   (S)-3-Hydroxydodecanoyl-CoA <=> H2O + Trans Dodec 2 enoyl CoA  (cytosol)
   Genes: WP_066889411.1

8. NAD(P)H-flavin oxidoreductase, EC 1.5.1.39
   Reduced FMN + Nicotinamide adenine dinucleotide phosphate => FMN + H+ + Nicotinamide adenine dinucleotide phosphate - reduced  (cytosol)
   Genes: WP_066887598.1

9. Glutaredoxin reductase, EC 1.8.4.2
   Glutaredoxin (oxidized) + 2 Reduced glutathione => Glutaredoxin (reduced) + Oxidized glutathione  (cytosol)
   Genes: WP_066884626.1

10. SCYSSL
   2 Reduced glutathione + S-Sulfo-L-cysteine <=> L-Cysteine + Oxidized glutathione + H+ + Sulfite  (cytosol)

11. Cysteine lyase (nadph)
   L-Cysteine + H+ + Nicotinamide adenine dinucleotide phosphate - reduced => L-Alanine + Hydrogen sulfide + Nicotinamide adenine dinucleotide phosphate  (cytosol)
   Genes: WP_066883599.1

12. O succinylhomoserine lyase  L cysteine
   L-Cysteine + O-Succinyl-L-homoserine => H+ + Succinate + L Cystathionine  (cytosol)

13. Cystathionine g lyase
   H2O + L Cystathionine => 2-Oxobutanoate + L-Cysteine + Ammonium  (cytosol)
   Genes: WP_067067903.1

14. 3 hydroxyacyl CoA dehydrogenase  acetoacetyl CoA
   Acetoacetyl-CoA + H+ + Nicotinamide adenine dinucleotide - reduced <=> Nicotinamide adenine dinucleotide + S 3 Hydroxybutyryl CoA  (cytosol)
   Genes: WP_066885109.1

15. 3 hydroxyacyl CoA dehydratase  3 hydroxybutanoyl CoA
   S 3 Hydroxybutyryl CoA <=> Crotonoyl-CoA + H2O  (cytosol)
   Genes: WP_066889411.1

16. Acetohydroxy acid isomeroreductase, EC 1.1.1.86
   (S)-2-Acetolactate + H+ + Nicotinamide adenine dinucleotide phosphate - reduced => (R)-2,3-Dihydroxy-3-methylbutanoate + Nicotinamide adenine dinucleotide phosphate  (cytosol)
   Genes: WP_067069578.1

17. 3-ketoacyl-CoA thiolase, EC 2.3.1.9
   3-Oxohexanoyl-CoA + Coenzyme A => Acetyl-CoA + Butanoyl-CoA  (cytosol)
   Genes: WP_067067875.1 or WP_067071549.1

18. Hydroxymethylglutaryl CoA synthase (ir), EC 2.3.3.10
   Acetoacetyl-CoA + Acetyl-CoA + H2O => Coenzyme A + H+ + Hydroxymethylglutaryl CoA  (cytosol)

19. 3-ketoacyl-CoA thiolase, EC 2.3.1.9
   3-Oxooctanoyl-CoA + Coenzyme A => Acetyl-CoA + Hexanoyl-CoA (n-C6:0CoA)  (cytosol)
   Genes: WP_067067875.1 or WP_067071549.1

20. 3-ketoacyl-CoA thiolase, EC 2.3.1.9
   3-Oxodecanoyl-CoA + Coenzyme A => Acetyl-CoA + Octanoyl-CoA (n-C8:0CoA)  (cytosol)
   Genes: WP_067067875.1 or WP_067071549.1

21. 3-ketoacyl-CoA thiolase, EC 2.3.1.9
   3-Oxododecanoyl-CoA + Coenzyme A => Acetyl-CoA + Decanoyl-CoA (n-C10:0CoA)  (cytosol)
   Genes: WP_067067875.1 or WP_067071549.1

22. 3-ketoacyl-CoA thiolase, EC 2.3.1.9
   3-Oxotetradecanoyl-CoA + Coenzyme A => Acetyl-CoA + Dodecanoyl-CoA (n-C12:0CoA)  (cytosol)
   Genes: WP_067067875.1 or WP_067071549.1

23. 3-ketoacyl-CoA thiolase, EC 2.3.1.9
   3-Oxohexadecanoyl-CoA + Coenzyme A => Acetyl-CoA + Tetradecanoyl-CoA (n-C14:0CoA)  (cytosol)
   Genes: WP_067067875.1 or WP_067071549.1

24. Nicotinate phosphoribosyltransferase
   Nicotinate D-ribonucleotide + Diphosphate <=> H+ + Nicotinate + 5-Phospho-alpha-D-ribose 1-diphosphate  (cytosol)
   Genes: WP_079046375.1

25. OP4ENH3, EC 4.2.1.80
   H2O + 2-Oxopent-4-enoate => 4-Hydroxy-2-oxopentanoate  (cytosol)
   Genes: WP_066891118.1

26. Phosphoglycerate kinase
   3-Phospho-D-glyceroyl phosphate + ADP <=> 3-Phospho-D-glycerate + ATP  (cytosol)
   Genes: WP_066884962.1

27. Phosphoglycerate mutase, EC 5.4.2.12
   3-Phospho-D-glycerate <=> D-Glycerate 2-phosphate  (cytosol)
   Genes: WP_066891898.1

Genes: WP_066887415.1, WP_066887433.1, WP_066883408.1, WP_066887992.1, WP_066883599.1, WP_067067903.1, WP_066889411.1, WP_066887598.1, WP_066884626.1, WP_066885109.1, WP_067069578.1, WP_067067875.1, WP_067071549.1, WP_079046375.1, WP_066891118.1, WP_066884962.1, WP_066891898.1